Citric Acid Cycle in Kribbia dieselivorans NBRC 106261
Subsystem of EMBL GEMs Kribbia dieselivorans NBRC 106261, a genome-scale metabolic model of Kribbia dieselivorans NBRC 106261. It holds 9 reactions and 11 genes.
The model file names no subsystems; reactions are grouped by the subsystem or pathway that their identifiers have in BiGG, VMH, KEGG or MetaCyc, so a group may be only a fragment of its pathway.

1. Oxoglutarate dehydrogenase (dihydrolipoamide S-succinyltransferase), EC 2.3.1.61
   CoA + S Succinyldihydrolipoamide → Succinyl-CoA + Dihydrolipoamide  (cytosol)
   Genes: WP_083542466.1

2. Succinyl-CoA synthetase (ADP-forming), EC 6.2.1.5
   ATP + CoA + Succinate ⇌ ADP + Phosphate + Succinyl-CoA  (cytosol)
   Genes: WP_068402840.1 and WP_068402842.1

3. Fumarase, EC 4.2.1.2
   Fumarate + H2O ⇌ L-Malate  (cytosol)
   Genes: WP_068402228.1 or WP_068402290.1

4. Malate dehydrogenase, EC 1.1.1.37
   L-Malate + NAD+ ⇌ H+ + NADH + Oxaloacetate  (cytosol)
   Genes: WP_068401870.1

5. Citrate synthase, EC 2.3.3.3
   Acetyl-CoA + H2O + Oxaloacetate → Citrate + CoA + H+  (cytosol)
   Genes: WP_083542264.1

6. Aconitase, EC 4.2.1.3
   Citrate ⇌ Isocitrate  (cytosol)
   Genes: WP_068395817.1

7. Isocitrate dehydrogenase (NADP), EC 1.1.1.42
   Isocitrate + NADP+ ⇌ 2-Oxoglutarate + CO2 + NADPH  (cytosol)
   Genes: WP_068397107.1

8. 2 oxoglutarate decarboxylase, EC 4.1.1.71
   2-Oxoglutarate + H+ → CO2 + Succinic semialdehyde  (cytosol)
   Genes: WP_083542467.1

9. Succinate dehydrogenase, EC 1.3.5.1
   FADH2 + Fumarate → FAD + Succinate  (cytosol)
   Genes: WP_068402769.1